D-ribose degradation in Veillonella criceti

Class: Carbohydrate metabolism. Proteins placed by automatic annotation (unreviewed entries).

Sub-pathway: D-ribose 5-phosphate from beta-D-ribopyranose
Step 1 of 2: D-ribose pyranase (EC 5.4.99.62). Genes: rbsD (NCTC12020_01785, A0A380NP20)
  beta-D-ribopyranose = beta-D-ribofuranose [RHEA:25432]
Step 2 of 2: ribokinase (EC 2.7.1.15). Genes: rbsK (NCTC12020_01786, A0A380NN34)
  D-ribose + ATP = D-ribose 5-phosphate + ADP + H(+) [RHEA:13697]
